Oxidative phosphorylation - Staphylococcus schleiferi 2317-03
KEGG pathway sscz00190
Organism: Staphylococcus schleiferi 2317-03 (Prokaryotes > Bacteria > Bacilli > Staphylococcus)
Projected from a reference pathway through KEGG orthologs, so not all of it need apply to this organism.
Class: Metabolism > Energy metabolism

Reactions
Succinate + Quinone => Fumarate + Hydroquinone. Quinone + Succinate <=> Hydroquinone + Fumarate (R02164, EC 1.3.5.1). Catalysed by succinate dehydrogenase flavoprotein subunit: sdhA (RN70_08505); succinate dehydrogenase iron-sulfur subunit: sdhB (RN70_08500); succinate dehydrogenase cytochrome b subunit: RN70_08510.

Other genes on the map
RN70_09545: NADH dehydrogenase [K03885; EC 1.6.5.9]
RN70_08625: protoheme IX farnesyltransferase [K02257; EC 2.5.1.141]
RN70_08630: heme A synthase [K02259; EC 1.17.99.9]
RN70_08915: quinol oxidase subunit 4 [K02829; EC 7.1.1.5]
RN70_08910: cytochrome C oxidase subunit III [K02828; EC 7.1.1.5]
RN70_08905: quinol oxidase subunit 1 [K02827; EC 7.1.1.5]
RN70_08900: quinol oxidase subunit 2 [K02826; EC 7.1.1.5]
RN70_08780: cytochrome D ubiquinol oxidase subunit I [K00425; EC 7.1.1.7]
RN70_08775: cytochrome D ubiquinol oxidase subunit II [K00426; EC 7.1.1.7]
RN70_03855: ATP F0F1 synthase subunit alpha [K02111; EC 7.1.2.2, 7.2.2.1]
RN70_03865: ATP F0F1 synthase subunit beta [K02112; EC 7.1.2.2, 7.2.2.1]
RN70_03860: ATP synthase F0F1 subunit gamma [K02115]
RN70_03850: ATP synthase F0F1 subunit delta [K02113]
RN70_03870: ATP synthase F0F1 subunit epsilon [K02114]
RN70_03835: ATP synthase subunit A [K02108]
RN70_03845: ATP F0F1 synthase subunit B [K02109]
RN70_03840: ATP synthase F0F1 subunit C [K02110]
RN70_04345: inorganic pyrophosphatase [K15986; EC 3.6.1.1]
RN70_04835: polyphosphate kinase [K00937; EC 2.7.4.1]
RN70_09565: NADH dehydrogenase

Modules complete in this genome
Cytochrome aa3-600 menaquinol oxidase (M00416)
F-type ATPase, prokaryotes and chloroplasts (M00157)
